ABC transporters - Listeria seeligeri
KEGG pathway lsg02010
Organism: Listeria seeligeri (Prokaryotes > Bacteria > Bacilli > Listeria)
Projected from a reference pathway through KEGG orthologs, so not all of it need apply to this organism.
Class: Environmental Information Processing > Membrane transport

## Interactions and regulation (reference wiring, genes placed by orthology)
Orthophosphate is linked to the complex of lse_2395 [pstB]/lse_2396 [pstB] + lse_2397 [pstA] + lse_2398 [pstC] + lse_2399 [pstS] (relation type not given).
L-Glutamine is linked to the complex of lse_0749 [glnQ] + lse_0748 [glnH] (relation type not given).
Teichoic acid is linked to the complex of lse_0965 [tagH] + tagG (relation type not given).
Hemine is linked to the complex of lse_2278 [hrtA]/lse_0712 [hrtA] + lse_2277 [hrtB]/lse_0711 [hrtB] (relation type not given).
Spermidine/Putrescine is linked to the complex of potA + potB + potC + potD (relation type not given).
Molybdate is linked to the complex of lse_0934 [modC] + modB + modA (relation type not given).
Bacitracin is linked to the complex of lse_1718 [bceA]/lse_2103 [bceA] + lse_1717 [bceB]/lse_2104 [bceB] (relation type not given).
L-Arginine/L-Lysine/L-Histidine is linked to the complex of lse_2230 [artQ] + lse_2231 [artR] (relation type not given).
Maltose/Maltodextrin is linked to lse_0261 [msmX] (relation type not given).
Betaine/Choline/L-Proline is linked to the complex of gbuA + gbuB + gbuC (relation type not given).
Betaine/Choline/L-Proline is linked to the complex of bilEA/opuCA + bilEB/opuCD/opuCB + bilEB/opuCC (relation type not given).
Galactose oligosaccharide/Cyclomaltodextrin/Maltodextrin is linked to the complex of lse_0261 [msmX] + lse_2112 [ganQ] + lse_2113 [ganP] + lse_2114 [cycB] (relation type not given).
Melibiose/Raffinose/Isomaltotriose is linked to lse_0261 [msmX] (relation type not given).
Mannitol/D-Sorbitol is linked to lse_0261 [msmX] (relation type not given).
D-Methionine is linked to the complex of lse_0267 [metN]/lse_2319 [metN] + lse_0266 [metI]/lse_2318 [metI] + lse_0268 [metQ]/lse_2317 [metQ] (relation type not given).
Sucrose/Maltose/alpha,alpha-Trehalose is linked to lse_0261 [msmX] (relation type not given).
Aldotetraouronic acid is linked to the complex of lse_1990 [lplC] + lse_1991 [lplB] + lse_1989 [lplA] (relation type not given).
Oligopeptide is linked to the complex of lse_2172 [oppF] + lse_2173 [oppD] + lse_2174 [oppC] + lse_2175 [oppB] + oppA/lse_2176 [oppA] (relation type not given).
Cellobiose is linked to lse_0261 [msmX] (relation type not given).
alpha-1,5-L-Arabinobiose/alpha-1,5-L-Arabinotriose/alpha-1,5-L-Arabinotetraose is linked to lse_0261 [msmX] (relation type not given).
Chitobiose is linked to lse_0261 [msmX] (relation type not given).
Manganese is linked to the complex of lse_1829 [mntA] + lse_1828 [mntB] + lse_1827 [mntC] (relation type not given).
D-Glucose/D-Mannose is linked to lse_0261 [msmX] (relation type not given).
Adenosine/Inosine/Uridine is linked to the complex of tcsA + lse_1308 [nupC] + lse_1306 [nupA] + lse_1307 [nupB] (relation type not given).
Zinc cation is linked to the complex of zurA/lse_0134 [znuC] + zurM/lse_0135 [znuB] + lse_0133 [znuA]/lse_1639 [znuA] (relation type not given).
Cobalt ion is linked to the complex of cbiQ + cbiM + cbiO + cbiN (relation type not given).
Nickel is linked to the complex of cbiQ + cbiM + cbiO (relation type not given).
Biotin is linked to lse_0508 [bioY] (relation type not given).
Biotin is linked to the complex of lse_2504 [ecfT]/lse_2539 [ecfT] + lse_2506 [ecfA1] + lse_0508 [bioY] + lse_2505 [ecfA2] (relation type not given).

## Genes
modA (lse_0936): molybdenum ABC transporter, periplasmic molybdenum-binding protein [K02020]
modB (lse_0935): putative molybdenum ABC transporter, permease protein [K02018]
lse_0934: ABC transporter, ATP-binding protein [K02017; EC 7.3.2.5]
potD (lse_0705): spermidine/putrescine ABC transporter, binding protein [K11069]
potC (lse_0704): spermidine/putrescine ABC transporter, permease protein [K11070]
potB (lse_0703): spermidine/putrescine ABC transporter, permease protein [K11071]
potA (lse_0702): spermidine/putrescine ABC transporter, ATP-binding protein [K11072; EC 7.6.2.11]
gbuC (lse_0917): glycine betaine/L-proline ABC transporter, glycine betaine/L-proline-binding protein [K02002]
gbuB (lse_0916): glycine betaine/L-proline ABC transporter, permease protein [K02001]
gbuA (lse_0915): glycine betaine/L-proline ABC transporter, ATP-binding protein [K02000; EC 7.6.2.9]
bilEB (lse_1341): glycine betaine/L-proline ABC transporter, permease/glycine betaine/L-proline-binding protein [K05845, K05846]
opuCC (lse_1345): glycine betaine/L-proline ABC transporter, glycine betaine/L-proline-binding protein [K05845]
opuCD (lse_1344): glycine betaine/L-proline ABC transporter, permease protein [K05846]
opuCB (lse_1346): glycine betaine/L-proline ABC transporter, permease protein [K05846]
bilEA (lse_1340): glycine betaine/L-proline ABC transporter, ATP-binding protein [K05847; EC 7.6.2.9]
opuCA (lse_1347): glycine betaine/L-proline ABC transporter, ATP-binding protein [K05847; EC 7.6.2.9]
lse_0261: sugar ABC transporter, ATP-binding protein [K10112; EC 7.5.2.-]
lse_2114: maltose/maltodextrin ABC transporter, maltose/maltodextrin-binding protein [K15770]
lse_2113: maltose/maltodextrin ABC transporter, permease protein [K15771]
lse_2112: maltose/maltodextrin ABC transporter, permease protein [K15772]
lse_1989: ABC transporter, substrate-binding protein [K17318]
lse_1991: ABC transporter, permease protein, putative [K17319]
lse_1990: ABC transporter, permease protein, putative [K17320]
tcsA (lse_1305): CD4+ T cell-stimulating antigen, lipoprotein [K07335]
lse_1307: sugar ABC transporter, permease protein [K23535]
lse_1308: sugar ABC transporter, permease protein [K23536]
lse_1306: sugar ABC transporter, ATP-binding protein [K23537]
lse_2399: phosphate ABC transporter, phosphate-binding protein [K02040]
lse_2398: phosphate ABC transporter, permease protein [K02037]
lse_2397: phosphate ABC transporter, permease protein [K02038]
lse_2395: phosphate ABC transporter, ATP-binding protein [K02036; EC 7.3.2.1]
lse_2396: phosphate ABC transporter, ATP-binding protein [K02036; EC 7.3.2.1]
lse_0748: glutamine ABC transporter, permease/substrate-binding protein [K10036, K10037]
lse_0749: glutamine ABC transporter, ATP-binding protein [K10038; EC 7.4.2.1]
lse_2230: amino acid ABC transporter, permease protein, His/Glu/Gln/Arg/opine family [K17077, K23059]
lse_2231: amino acid ABC transporter, ATP-binding protein [K23060; EC 7.4.2.1]
lse_0268: ABC transporter, substrate-binding protein, putative [K02073]
lse_2317: ABC transporter, substrate-binding protein [K02073]
lse_0266: ABC transporter, permease protein [K02072]
lse_2318: ABC transporter, permease protein [K02072]
lse_0267: ABC transporter, ATP-binding protein [K02071]
lse_2319: ABC transporter, ATP-binding protein [K02071]
oppA (lse_0141): oligopeptide ABC transporter, oligopeptide-binding protein [K15580]
lse_2176: oligopeptide ABC transporter, oligopeptide-binding protein [K15580]
lse_2175: oligopeptide ABC transporter, permease protein [K15581]
lse_2174: oligopeptide ABC transporter, permease protein [K15582]
lse_2173: oligopeptide ABC transporter, ATP-binding protein [K15583]
lse_2172: oligopeptide ABC transporter, ATP-binding protein [K10823]
lse_1827: ABC transporter, manganese-binding protein [K19975]
lse_1828: manganese ABC transporter, permease protein [K19976]
lse_1829: manganese ABC transporter, ATP-binding protein [K19973; EC 7.2.2.5]
lse_0133: zinc ABC transporter, zinc-binding protein [K09815]
lse_1639: lipoprotein, putative [K09815]
lse_0135: zinc ABC transporter, permease protein [K09816]
zurM (lse_1364): zinc ABC transporter, permease protein [K09816]
lse_0134: zinc ABC transporter, ATP-binding protein [K09817; EC 7.2.2.20]
zurA (lse_1365): zinc ABC transporter, ATP-binding protein [K09817; EC 7.2.2.20]
cbiN (lse_1084): cobalt transport protein CbiN [K02009]
cbiM (lse_1083): cobalamin biosynthesis protein CbiM [K02007]
cbiQ (lse_1085): cobalt transport protein CbiQ [K02008]
cbiO (lse_1086): cobalt ABC transporter, ATP-binding protein [K02006]
lse_0508: BioY family protein [K03523]
lse_2504: cobalt ABC transporter, permease protein [K16785]
lse_2539: cobalt transport protein [K16785]
lse_2506: cobalt ABC transporter, ATP-binding protein [K16786; EC 7.-.-.-]
lse_2505: cobalt ABC transporter, ATP-binding protein [K16787; EC 7.-.-.-]
lse_0888: ABC transporter, permease protein [K11051]
lse_0887: ABC transporter, ATP-binding protein [K11050]
tagG (lse_0964): techoic acid ABC transporter, efflux permease [K09692]
lse_0965: teichoic acid ABC transporter, ATP-binding protein, putative [K09693; EC 7.5.2.4]
lse_2277: ABC transporter, permease protein [K09813]
lse_0711: ABC transporter, permease protein [K09813]
lse_2278: ABC transporter, ATP-binding protein [K09814; EC 7.6.2.-]
lse_0712: ABC transporter, ATP-binding protein [K09814; EC 7.6.2.-]
lse_1717: ABC transporter, permease protein, putative [K11632]
lse_2104: ABC transporter, permease protein [K11632]
lse_1718: ABC transporter, ATP-binding protein [K11631]
lse_2103: ABC transporter, ATP-binding protein [K11631]
ftsX (lse_2406): cell division ABC transporter, permease protein [K09811]
ftsE (lse_2407): cell division ATP-binding protein [K09812]
lse_2219: membrane protein, putative [K16919]
lse_2680: membrane protein, putative [K16919]
lse_2220: ABC transporter, ATP-binding protein [K16921]
lse_2681: ABC transporter, ATP-binding protein [K16921]
lse_1572: ABC transporter, ATP-binding/permease protein [K18889]
lse_0113: ABC transporter, ATP-binding/permease protein [K18889]
lse_1571: ABC transporter, ATP-binding/permease protein [K18890]
lse_0112: ABC transporter ATP-binding protein [K18890]
lse_2658: ABC transporter, ATP-binding/permease protein [K18104; EC 7.6.2.2]
lse_2664: ABC transporter, ATP-binding/permease protein [K18891]
lse_2665: ABC transporter, ATP-binding/permease protein [K18892]
lse_0517: ABC transporter, ATP-binding/permease protein [K18887]
lse_0518: ABC transporter, ATP-binding/permease protein [K18888]
cydD (lse_2628): transport ATP-binding protein CydD [K16012]
cydC (lse_2629): transport ATP-binding protein CydC [K16013]
lse_0817: ABC transporter, ATP-binding protein [K18231]
